# Caprolactam degradation - Mycolicibacterium goodii
KEGG pathway mgo00930
Organism: Mycolicibacterium goodii (Prokaryotes > Bacteria > Actinomycetota > Mycolicibacterium)
Projected from a reference pathway through KEGG orthologs, so not all of it need apply to this organism.
Class: Metabolism > Xenobiotics biodegradation and metabolism

## Reactions
* Cyclohexanone => epsilon-Caprolactone. Cyclohexanone + Oxygen + NADPH + H+ <=> epsilon-Caprolactone + NADP+ + H2O (R02231, EC 1.14.13.22). Catalysed by cyclohexanone monooxygenase: AFA91_12585.
* epsilon-Caprolactone => 6-Hydroxyhexanoic acid. epsilon-Caprolactone + H2O <=> 6-Hydroxyhexanoic acid (R03751, EC 3.1.1.83). Catalysed by epsilon-lactone hydrolase: AFA91_24835.
* Adipate semialdehyde => Adipate. Adipate semialdehyde + NADP+ + H2O <=> Adipate + NADPH + H+ (R05099, EC 1.2.1.4). Catalysed by NADP-dependent aldehyde dehydrogenase: AFA91_18385.
* Adipyl-CoA => 5-Carboxy-2-pentenoyl-CoA. Adipyl-CoA + FAD <=> 5-Carboxy-2-pentenoyl-CoA + FADH2 (R06943, EC 1.3.99.-). Catalysed by acyl-CoA dehydrogenase: AFA91_28255.
* 5-Carboxy-2-pentenoyl-CoA => (3S)-3-Hydroxyadipyl-CoA. 5-Carboxy-2-pentenoyl-CoA + H2O <=> (3S)-3-Hydroxyadipyl-CoA (R06942, EC 4.2.1.17). Catalysed by enoyl-CoA hydratase: AFA91_14245, AFA91_16970, AFA91_24165, AFA91_27895; 3-hydroxyacyl-CoA dehydrogenase / enoyl-CoA hydratase / 3-hydroxybutyryl-CoA epimerase: AFA91_12085.
* (3S)-3-Hydroxyadipyl-CoA => 3-Oxoadipyl-CoA. (3S)-3-Hydroxyadipyl-CoA + NAD+ <=> 3-Oxoadipyl-CoA + NADH + H+ (R06941, EC 1.1.1.35). Catalysed by 3-hydroxyacyl-CoA dehydrogenase / enoyl-CoA hydratase / 3-hydroxybutyryl-CoA epimerase: AFA91_12085.
* Cyclohexane => Cyclohexanol. Cyclohexane + Oxygen + NADH + H+ <=> Cyclohexanol + NAD+ + H2O (R06945, EC 1.14.15.3). Catalysed by alkane 1-monooxygenase: AFA91_29715.
